Pathway: Glyoxylate and dicarboxylate metabolism - Xylocopilactobacillus apicola
KEGG pathway xap00630
Organism: Xylocopilactobacillus apicola (Prokaryotes > Bacteria > Bacilli > Xylocopilactobacillus)
Derived from the reference map by orthology, which does not show that the pathway is active here.
Class: Metabolism > Carbohydrate metabolism

## Reactions
Acetyl-CoA => Acetoacetyl-CoA. 2 Acetyl-CoA <=> CoA + Acetoacetyl-CoA (R00238, EC 2.3.1.9). Catalysed by acetyl-CoA C-acetyltransferase: thil (XA3_13250).
L-Glutamate => L-Glutamine. ATP + L-Glutamate + Ammonia <=> ADP + Orthophosphate + L-Glutamine (R00253, EC 6.3.1.2). Catalysed by glutamine synthetase: XA3_08500.
